Organism: Schrenkiella parvula
Source: MapMan bin assignment (PLAZA 5.0)

Genes assigned to this bin (3):
- Sp3g15530
- Sp3g17150
- Sp5g17250

MapMan bin: Cell cycle organisation > cytokinesis > phragmoplast microtubule organization > phragmoplast integrity regulator (Kinesin-12)
Identifier: 13.4.3.7
Parent bin: Cell cycle organisation > cytokinesis > phragmoplast microtubule organization
